L-histidine biosynthesis in Rhodobacter capsulatus SB 1003

Class: Amino-acid biosynthesis. Proteins placed by automatic annotation (unreviewed entries).

Sub-pathway: L-histidine from 5-phospho-alpha-D-ribose 1-diphosphate
Step 1 of 9: ATP phosphoribosyltransferase (EC 2.4.2.17). Genes: hisG (RCAP_rcc00797, D5APJ0)
  1-(5-phospho-beta-D-ribosyl)-ATP + diphosphate = 5-phospho-alpha-D-ribose 1-diphosphate + ATP [RHEA:18473]
Step 3 of 9: phosphoribosyl-AMP cyclohydrolase (EC 3.5.4.19); phosphoribosyl-ATP diphosphatase (EC 3.6.1.31). Genes: hisI (RCAP_rcc01669, D5ATX5)
  1-(5-phospho-beta-D-ribosyl)-5'-AMP + H2O = 1-(5-phospho-beta-D-ribosyl)-5-[(5-phospho-beta-D-ribosylamino)methylideneamino]imidazole-4-carboxamide [RHEA:20049]
  1-(5-phospho-beta-D-ribosyl)-ATP + H2O = 1-(5-phospho-beta-D-ribosyl)-5'-AMP + diphosphate + H(+) [RHEA:22828]
Step 5 of 9: imidazole glycerol-phosphate synthase (EC 4.3.2.10); glutaminase (EC 3.5.1.2). Genes: hisH (RCAP_rcc01182, D5ARR9)
  5-[(5-phospho-1-deoxy-D-ribulos-1-ylimino)methylamino]-1-(5-phospho-beta-D-ribosyl)imidazole-4-carboxamide + L-glutamine = D-erythro-1-(imidazol-4-yl)glycerol 3-phosphate + 5-amino-1-(5-phospho-beta-D-ribosyl)imidazole-4-carboxamide + L-glutamate + H(+) [RHEA:24793]
  L-glutamine + H2O = L-glutamate + NH4(+) [RHEA:15889]
Step 6 of 9: imidazoleglycerol-phosphate dehydratase (EC 4.2.1.19). Genes: hisB (RCAP_rcc01183, D5ARS0)
  D-erythro-1-(imidazol-4-yl)glycerol 3-phosphate = 3-(imidazol-4-yl)-2-oxopropyl phosphate + H2O [RHEA:11040]
Step 7 of 9: histidinol-phosphate transaminase (EC 2.6.1.9). Genes: hisC1 (RCAP_rcc02981, D5APY9)
  L-histidinol phosphate + 2-oxoglutarate = 3-(imidazol-4-yl)-2-oxopropyl phosphate + L-glutamate [RHEA:23744]
Step 9 of 9: histidinol dehydrogenase (EC 1.1.1.23). Genes: hisD (RCAP_rcc02558, D5AML2)
  L-histidinol + 2 NAD(+) + H2O = L-histidine + 2 NADH + 3 H(+) [RHEA:20641]
